MapMan bin: Chromatin organisation > post-translational histone modification > histone lysine methylation > class-I histone methyltransferase activities > PRC2 histone methylation complex > VRN/FIS/EMF core subcomplexes > component FIE
Species: Malus domestica
Database: MapMan bin assignment (PLAZA 5.0)
Identifier: 12.3.3.2.1.1.2
Parent bin: Chromatin organisation > post-translational histone modification > histone lysine methylation > class-I histone methyltransferase activities > PRC2 histone methylation complex > VRN/FIS/EMF core subcomplexes

Genes assigned to this bin (2):
- MD03G1211700
- MD11G1227100
